Target: Zfp2
Organism: Mus musculus (translated from human by orthology)
Evidence: text mining, prediction, high-throughput screens or automatic expansion of pathway diagrams; not curated as such by hand
Identifier: P08043
Protein name: Zinc finger protein ZFP2

Text-mined or predicted regulation:
- Transcription factors without a cited paper, each regulates transcription of Zfp2: Tfap2c [PAZAR, DoRothEA confidence D]